Cysteine Metabolism in Salinimonas chungwhensis DSM 16280
Subsystem of EMBL GEMs Salinimonas chungwhensis DSM 16280, a genome-scale metabolic model of Salinimonas chungwhensis DSM 16280. It holds 12 reactions and 25 genes.
The model file names no subsystems; reactions are grouped by the subsystem or pathway that their identifiers have in BiGG, VMH, KEGG or MetaCyc, so a group may be only a fragment of its pathway.

- Cys-Gly + H2O => L-Cysteine + Glycine in the cytosol. Alanyl aminopeptidase (cys-gly) (EC 3.4.13.18), encoded by WP_018981430.1 or WP_018981751.1 or WP_018983054.1 or WP_018983367.1 or WP_018984794.1.
- L-Cysteine => L-Alanine + Sulfur in the cytosol. Cysteine desulfurase, encoded by WP_018983054.1.
- ATP + GTP + H2O + Sulfate => Adenosine 5'-phosphosulfate + GDP + Phosphate + Diphosphate in the cytosol. Sulfate adenyltransferase (EC 2.7.7.4), encoded by WP_018982981.1 or (WP_018984486.1 and WP_018984489.1) or (WP_018984489.1 and WP_018984596.1).
- Adenosine 5'-phosphosulfate + ATP => ADP + H+ + 3'-Phosphoadenylyl sulfate in the cytosol. Adenylyl-sulfate kinase (EC 2.7.1.25), encoded by WP_018982693.1 or WP_018984488.1.
- 3'-Phosphoadenylyl sulfate + Reduced thioredoxin => 2 H+ + Adenosine 3',5'-bisphosphate + Sulfite + Oxidized thioredoxin in the cytosol. Phosphoadenylyl-sulfate reductase (thioredoxin) (EC 1.8.4.8), encoded by WP_018982576.1 or WP_018983709.1 or (WP_018982576.1 and WP_018983709.1).
- H2O + Adenosine 3',5'-bisphosphate => AMP + Phosphate in the cytosol. 3',5'-bisphosphate nucleotidase (EC 3.1.3.7), encoded by WP_018984487.1.
- 5 H+ + 3 NADPH + Sulfite => 3 H2O + Hydrogen sulfide + 3 NADP+ in the cytosol. Sulfite reductase  NADPH2 (EC 1.8.1.2), encoded by WP_018983494.1 or (WP_018983710.1 and WP_018983711.1).
- O-Acetyl-L-serine + Hydrogen sulfide => Acetate + L-Cysteine + H+ in the cytosol. Cysteine synthase (EC 2.5.1.65), encoded by WP_018981581.1.
- Glutaredoxin (reduced) + 3'-Phosphoadenylyl sulfate => Glutaredoxin (oxidized) + 2 H+ + Adenosine 3',5'-bisphosphate + Sulfite in the cytosol. Phosphoadenylyl-sulfate reductase (glutaredoxin) (EC 1.8.4.8), encoded by WP_018982545.1 or WP_018983709.1 or WP_026294754.1 or (WP_018982545.1 and WP_018983709.1) or (WP_018983709.1 and WP_018983814.1) or (WP_018983709.1 and WP_026294754.1).
- Acetyl-CoA + L-Serine <=> O-Acetyl-L-serine + CoA in the cytosol. Serine O-acetyltransferase (EC 2.3.1.30), encoded by WP_018983048.1 or WP_018983056.1 or WP_018984431.1.
- O-Acetyl-L-serine + Thiosulfate => Acetate + S-Sulfo-L-cysteine in the cytosol. O-acetyl-L-serine sulfhydrylase (EC 2.5.1.47), encoded by WP_018983426.1.
- 2 Reduced glutathione + S-Sulfo-L-cysteine => L-Cysteine + Oxidized glutathione + H+ + Sulfite in the cytosol. S-sulfo-L-cysteine sulfite lyase, no gene assigned.

Genes: WP_018982693.1, WP_018984488.1, WP_018981430.1, WP_018981751.1, WP_018983054.1, WP_018983367.1, WP_018984794.1, WP_018984487.1, WP_018981581.1, WP_018982576.1, WP_018983709.1, WP_018982545.1, WP_026294754.1, WP_018983814.1, WP_018982981.1, WP_018984486.1, WP_018984489.1, WP_018984596.1, WP_018983048.1, WP_018983056.1, WP_018984431.1, WP_018983426.1, WP_018983494.1, WP_018983710.1, WP_018983711.1